# Phenylalanine metabolism - Coprinopsis cinerea (gray shag)
KEGG pathway cci00360
Organism: Coprinopsis cinerea (gray shag) (Eukaryotes > Fungi > Basidiomycetes > Agaricomycetes)
The steps and any description are KEGG's general ones. This genome's genes are matched to them by orthology.
Class: Metabolism > Amino acid metabolism

Reactions:
* (3S)-3-Hydroxyadipyl-CoA => 3-Oxoadipyl-CoA. (3S)-3-Hydroxyadipyl-CoA + NAD+ <=> 3-Oxoadipyl-CoA + NADH + H+ (R06941, EC 1.1.1.157). Catalysed by 3-hydroxybutyryl-CoA dehydrogenase: CC1G_04473.
* Phenylpyruvate <=> L-Phenylalanine. L-Phenylalanine + 2-Oxoglutarate <=> Phenylpyruvate + L-Glutamate (R00694, EC 2.6.1.1, 2.6.1.9). Catalysed by histidinol-phosphate aminotransferase: CC1G_05314, CC1G_10890; aspartate aminotransferase, cytoplasmic: CC1G_04317; aspartate aminotransferase, mitochondrial: CC1G_06748.
* Phenylpyruvate <=> 2-Hydroxy-3-phenylpropenoate (R01378, EC 5.3.2.1). Catalysed by phenylpyruvate tautomerase: CC1G_10833.
* 2-Phenylacetamide => Phenylacetic acid. 2-Phenylacetamide + H2O <=> Phenylacetic acid + Ammonia (R02540, EC 3.5.1.4). Catalysed by amidase: CC1G_09836.
* L-Phenylalanine => trans-Cinnamate. L-Phenylalanine <=> trans-Cinnamate + Ammonia (R00697, EC 4.3.1.24). Catalysed by phenylalanine ammonia-lyase: CC1G_06838, CC1G_14161.
* L-Phenylalanine => Phenethylamine. L-Phenylalanine <=> Phenethylamine + CO2 (R00699, EC 4.1.1.28). Catalysed by aromatic-L-amino-acid/L-tryptophan decarboxylase: CC1G_02020.
* Phenethylamine <=> Phenylacetaldehyde. Phenethylamine + Oxygen + H2O <=> Phenylacetaldehyde + Ammonia + Hydrogen peroxide (R02613, EC 1.4.3.21). Catalysed by primary-amine oxidase: CC1G_00597, CC1G_06947, CC1G_11177, CC1G_07935, CC1G_07936.
